# Cysteine and methionine metabolism - Arthrobacter jinronghuae
KEGG pathway ajr00270
Organism: Arthrobacter jinronghuae (Prokaryotes > Bacteria > Actinomycetota > Arthrobacter)
The steps and any description are KEGG's general ones. This genome's genes are matched to them by orthology.
Only part of this genome's gene assignments is listed here.
Class: Metabolism > Amino acid metabolism

Methionine biosynthesis, aspartate => homoserine => methionine (module M00017, complete in this genome):
Step 1: L-Aspartate => 4-Phospho-L-aspartate. ATP + L-Aspartate <=> ADP + 4-Phospho-L-aspartate (R00480, EC 2.7.2.4). Catalysed by aspartate kinase: N2K98_01050.
Step 2: 4-Phospho-L-aspartate => L-Aspartate 4-semialdehyde. L-Aspartate 4-semialdehyde + Orthophosphate + NADP+ <=> 4-Phospho-L-aspartate + NADPH + H+ (R02291, EC 1.2.1.11). Catalysed by aspartate-semialdehyde dehydrogenase: asd (N2K98_13625).
Step 3: L-Aspartate 4-semialdehyde <=> L-Homoserine. L-Homoserine + NAD+ <=> L-Aspartate 4-semialdehyde + NADH + H+ (R01773, EC 1.1.1.3). Catalysed by homoserine dehydrogenase: N2K98_11780. Alternatively: L-Homoserine + NADP+ <=> L-Aspartate 4-semialdehyde + NADPH + H+ (R01775, EC 1.1.1.3). Catalysed by homoserine dehydrogenase: N2K98_11780.
Step 4: L-Homoserine <=> O-Succinyl-L-homoserine. Succinyl-CoA + L-Homoserine <=> CoA + O-Succinyl-L-homoserine (R01777, EC 2.3.1.46). Catalysed by homoserine O-acetyltransferase/O-succinyltransferase: N2K98_05345.
Step 5: O-Succinyl-L-homoserine => L-Cystathionine. O-Succinyl-L-homoserine + L-Cysteine <=> L-Cystathionine + Succinate (R03260, EC 2.5.1.48). Catalysed by cystathionine gamma-synthase: N2K98_02265, N2K98_13705.
Step 6: From the product of step 3: L-Homoserine => O-Phospho-L-homoserine. ATP + L-Homoserine <=> ADP + O-Phospho-L-homoserine (R01771, EC 2.7.1.39). Catalysed by homoserine kinase: thrB (N2K98_11770).
Step 7: O-Phospho-L-homoserine => L-Cystathionine. Reaction R13363.
Step 8: L-Cystathionine => L-Homocysteine. L-Cystathionine + H2O <=> L-Homocysteine + Ammonia + Pyruvate (R01286, EC 4.4.1.13). Catalysed by cysteine-S-conjugate beta-lyase: N2K98_13055.
Step 9: L-Homocysteine => L-Methionine. 5-Methyltetrahydropteroyltri-L-glutamate + L-Homocysteine <=> Tetrahydropteroyltri-L-glutamate + L-Methionine (R04405, EC 2.1.1.14). Catalysed by 5-methyltetrahydropteroyltriglutamate--homocysteine methyltransferase: N2K98_00355.

Methionine degradation (module M00035, complete in this genome):
Step 1: L-Methionine => S-Adenosyl-L-methionine. Orthophosphate + Diphosphate + S-Adenosyl-L-methionine <=> ATP + L-Methionine + H2O (R00177, EC 2.5.1.6). Catalysed by S-adenosylmethionine synthetase: metK (N2K98_09790).
Step 2: S-Adenosyl-L-methionine => S-Adenosyl-L-homocysteine. S-Adenosyl-L-methionine + DNA cytosine <=> S-Adenosyl-L-homocysteine + 5-Methylcytosine in DNA (R04858, EC 2.1.1.37). Catalysed by DNA (cytosine-5)-methyltransferase 1: N2K98_03430.
Step 3: S-Adenosyl-L-homocysteine => L-Homocysteine. S-Adenosyl-L-homocysteine + H2O <=> Adenosine + L-Homocysteine (R00192, EC 3.13.2.1). Catalysed by adenosylhomocysteinase: ahcY (N2K98_04575).
Step 4: L-Serine + L-Homocysteine => L-Cystathionine. L-Serine + L-Homocysteine <=> L-Cystathionine + H2O (R01290, EC 4.2.1.22). Catalysed by cystathionine beta-synthase: N2K98_13710.

Cysteine biosynthesis, serine => cysteine (module M00021, complete in this genome):
Step 1: L-Serine <=> O-Acetyl-L-serine. L-Serine + Acetyl-CoA <=> O-Acetyl-L-serine + CoA (R00586, EC 2.3.1.30). Catalysed by serine O-acetyltransferase: cysE (N2K98_10835).
Step 2: O-Acetyl-L-serine + Hydrogen sulfide => L-Cysteine. O-Acetyl-L-serine + Hydrogen sulfide <=> L-Cysteine + Acetate (R00897, EC 2.5.1.47). Catalysed by cysteine synthase: N2K98_02510, cysK (N2K98_10830).

Further reactions:
- 5'-Methylthioadenosine => S-Methyl-5-thio-D-ribose 1-phosphate. 5'-Methylthioadenosine + Orthophosphate <=> Adenine + S-Methyl-5-thio-D-ribose 1-phosphate (R01402, EC 2.4.2.28). Catalysed by purine-nucleoside/S-methyl-5'-thioadenosine phosphorylase / adenosine deaminase: N2K98_06865.
- Methanethiol => L-Methionine. O-Acetyl-L-homoserine + Methanethiol <=> L-Methionine + Acetate (R00651, EC 2.5.1.49). Catalysed by O-acetylhomoserine (thiol)-lyase: N2K98_00935, N2K98_05340.
- L-Homoserine => O-Acetyl-L-homoserine. Acetyl-CoA + L-Homoserine <=> CoA + O-Acetyl-L-homoserine (R01776, EC 2.3.1.31). Catalysed by homoserine O-acetyltransferase/O-succinyltransferase: N2K98_05345.
- O-Acetyl-L-homoserine => L-Homocysteine. O-Acetyl-L-homoserine + Hydrogen sulfide <=> L-Homocysteine + Acetate (R01287, EC 2.5.1.49). Catalysed by O-acetylhomoserine (thiol)-lyase: N2K98_00935, N2K98_05340.
- O-Acetyl-L-homoserine => L-Homocysteine. O-Acetyl-L-homoserine + Thiosulfate + Thioredoxin + H+ <=> L-Homocysteine + Sulfite + Thioredoxin disulfide + Acetate (R02026). Catalysed by cystathionine gamma-synthase: N2K98_02265, N2K98_13705; O-acetylhomoserine (thiol)-lyase: N2K98_00935, N2K98_05340.
- O-Acetyl-L-homoserine => L-Cystathionine. O-Acetyl-L-homoserine + L-Cysteine <=> L-Cystathionine + Acetate (R03217, EC 2.5.1.48). Catalysed by cystathionine gamma-synthase: N2K98_02265, N2K98_13705.
- O-Succinyl-L-homoserine => 2-Oxobutanoate. O-Succinyl-L-homoserine + H2O <=> 2-Oxobutanoate + Succinate + Ammonia (R00999, EC 2.5.1.48). Catalysed by cystathionine gamma-synthase: N2K98_02265, N2K98_13705.
- 2-Oxobutanoate <=> (S)-2-Aminobutanoate. (S)-2-Aminobutanoate + 2-Oxoglutarate <=> 2-Oxobutanoate + L-Glutamate (R10991, EC 2.6.1.42). Catalysed by branched-chain amino acid aminotransferase: N2K98_11295.
- O-Succinyl-L-homoserine => L-Homocysteine. O-Succinyl-L-homoserine + Hydrogen sulfide <=> L-Homocysteine + Succinate (R01288, EC 2.5.1.48). Catalysed by cystathionine gamma-synthase: N2K98_02265, N2K98_13705.
- L-Cysteine <=> Pyruvate. L-Cysteine + H2O <=> Hydrogen sulfide + Pyruvate + Ammonia (R00782, EC 4.4.1.13). Catalysed by cysteine-S-conjugate beta-lyase: N2K98_13055.
- 3-Sulfino-L-alanine => 3-Sulfinylpyruvate. 3-Sulfino-L-alanine + 2-Oxoglutarate <=> 3-Sulfinylpyruvate + L-Glutamate (R02619, EC 2.6.1.1). Catalysed by aspartate aminotransferase: N2K98_06035, N2K98_13535.
- Mercaptopyruvate => 3-Mercaptolactate. 3-Mercaptolactate + NAD+ <=> Mercaptopyruvate + NADH + H+ (R03104, EC 1.1.1.27). Catalysed by L-lactate dehydrogenase: N2K98_03905.
- Mercaptopyruvate => Pyruvate. Mercaptopyruvate + Thioredoxin <=> Hydrogen sulfide + Pyruvate + Thioredoxin disulfide (R03105, EC 2.8.1.2). Catalysed by thiosulfate/3-mercaptopyruvate sulfurtransferase: N2K98_07595, N2K98_11890.
- L-Cysteine <=> Mercaptopyruvate. L-Cysteine + 2-Oxoglutarate <=> Mercaptopyruvate + Glutamate (R00896, EC 2.6.1.1). Catalysed by aspartate aminotransferase: N2K98_06035, N2K98_13535.
- L-Cysteate <=> 3-Sulfopyruvate. L-Cysteate + 2-Oxoglutarate <=> 3-Sulfopyruvate + L-Glutamate (R02433, EC 2.6.1.1). Catalysed by aspartate aminotransferase: N2K98_06035, N2K98_13535.
- L-Cystine => Thiocysteine. L-Cystine + H2O <=> Pyruvate + Ammonia + Thiocysteine (R02408, EC 4.4.1.13). Catalysed by cysteine-S-conjugate beta-lyase: N2K98_13055.
- L-Serine => Dehydroalanine. L-Serine <=> Dehydroalanine + H2O (R00590, EC 4.3.1.17). Catalysed by L-serine dehydratase: N2K98_16360.
- O-Phospho-L-serine <=> 3-Phosphonooxypyruvate. O-Phospho-L-serine + 2-Oxoglutarate <=> 3-Phosphonooxypyruvate + L-Glutamate (R04173, EC 2.6.1.52). Catalysed by phosphoserine aminotransferase: serC (N2K98_02760).
- 3-Phosphonooxypyruvate <=> 3-Phospho-D-glycerate. 3-Phospho-D-glycerate + NAD+ <=> 3-Phosphonooxypyruvate + NADH + H+ (R01513, EC 1.1.1.95). Catalysed by D-3-phosphoglycerate dehydrogenase / 2-oxoglutarate reductase: serA (N2K98_11345).
- O-Phospho-L-serine => L-Cysteine. O-Phospho-L-serine + Hydrogen sulfide <=> L-Cysteine + Orthophosphate (R07274, EC 2.5.1.47). Catalysed by cysteine synthase: N2K98_02510, cysK.

Modules complete in this genome:
- Cysteine biosynthesis, serine => cysteine (M00021)
- Methionine degradation (M00035)
- Methionine biosynthesis, aspartate => homoserine => methionine (M00017)
